One subsystem of EMBL GEMs Pantoea septica LMG 5345, a genome-scale metabolic model of Pantoea septica LMG 5345: 168 reactions and 164 genes.
The model file names no subsystems; reactions are grouped by the subsystem or pathway that their identifiers have in BiGG, VMH, KEGG or MetaCyc, so a group may be only a fragment of its pathway.

reaction | equation | compartment | EC | gene rule | PMID
4-amino-4-deoxychorismate synthase | Chorismate + L-Glutamine → 4-amino-4-deoxychorismate + L-Glutamate | cytosol | 2.6.1.85 | WP_033792574.1 and WP_084883743.1 | -
4-aminobenzoate synthase | 4-amino-4-deoxychorismate → 4-Aminobenzoate + H+ + Pyruvate | cytosol | 4.1.3.38 | WP_084881834.1 or WP_084881835.1 | -
Dihydropteroate synthase | 4-Aminobenzoate + 6-hydroxymethyl-dihydropterin pyrophosphate → Dihydropteroate + Diphosphate | cytosol | 2.5.1.15 | WP_084884464.1 | -
Dihydrofolate synthase | ATP + Dihydropteroate + L-Glutamate → ADP + 7,8-Dihydrofolate + H+ + Phosphate | cytosol | 6.3.2.17 | WP_084882513.1 | -
Dihydrofolate reductase | 7,8-Dihydrofolate + H+ + NADPH ⇌ NADP+ + 5,6,7,8-Tetrahydrofolate | cytosol | 1.5.1.3 | WP_033793456.1 | -
1-deoxy-D-xylulose 5-phosphate synthase | Glyceraldehyde 3-phosphate + H+ + Pyruvate → CO2 + 1-deoxy-D-xylulose 5-phosphate | cytosol | 2.2.1.7 | WP_084883932.1 | -
1-deoxy-D-xylulose reductoisomerase | 1-deoxy-D-xylulose 5-phosphate + H+ + NADPH → 2-C-methyl-D-erythritol 4-phosphate + NADP+ | cytosol | 1.1.1.267 | WP_033793564.1 | -
2-C-methyl-D-erythritol 4-phosphate cytidylyltransferase | 2-C-methyl-D-erythritol 4-phosphate + CTP + H+ → 4-(cytidine 5'-diphospho)-2-C-methyl-D-erythritol + Diphosphate | cytosol | 2.7.7.60 | WP_084882190.1 | -
4-(cytidine 5'-diphospho)-2-C-methyl-D-erythritol kinase | 4-(cytidine 5'-diphospho)-2-C-methyl-D-erythritol + ATP → 2-phospho-4-(cytidine 5'-diphospho)-2-C-methyl-D-erythritol + ADP + H+ | cytosol | 2.7.1.148 | WP_084881893.1 | -
2-C-methyl-D-erythritol 2,4-cyclodiphosphate synthase | 2-phospho-4-(cytidine 5'-diphospho)-2-C-methyl-D-erythritol → 2-C-methyl-D-erythritol 2,4-cyclodiphosphate + CMP | cytosol | 4.6.1.12 | ispF | -
2C-methyl-D-erythritol 2,4 cyclodiphosphate dehydratase | 2-C-methyl-D-erythritol 2,4-cyclodiphosphate + NADH → 1-hydroxy-2-methyl-2-(E)-butenyl 4-diphosphate + H2O + NAD+ | cytosol | - | ispG | -
1-hydroxy-2-methyl-2-(E)-butenyl 4-diphosphate reductase (dmpp) | H+ + 1-hydroxy-2-methyl-2-(E)-butenyl 4-diphosphate + NADH → Dimethylallyl diphosphate + H2O + NAD+ | cytosol | 1.17.1.2 | WP_033793451.1 or rpsA | -
Dimethylallyltranstransferase | Dimethylallyl diphosphate + Isopentenyl diphosphate → Geranyl diphosphate + Diphosphate | cytosol | 2.5.1.1 | WP_033788794.1 | -
Geranyltranstransferase | Geranyl diphosphate + Isopentenyl diphosphate → Farnesyl diphosphate + Diphosphate | cytosol | 2.5.1.10 | WP_033788794.1 | -
Heme O synthase | Farnesyl diphosphate + H2O + Protoheme → Heme O + Diphosphate | cytosol | 2.5.1.- | WP_084883946.1 | -
Octaprenyl pyrophosphate synthase | Farnesyl diphosphate + 5 Isopentenyl diphosphate → All-trans-Octaprenyl diphosphate + 5 Diphosphate | cytosol | 2.5.1.90 | ispB | -
1,4-dihydroxy-2-naphthoate octaprenyltransferase | 1,4-Dihydroxy-2-naphthoate + All-trans-Octaprenyl diphosphate → 2-Demethylmenaquinone 8 + CO2 + H+ + Diphosphate | cytosol | - | - | -
S-adenosylmethione:2-demethylmenaquinone methyltransferase | 2-Demethylmenaquinone 8 + S-Adenosyl-L-methionine → S-Adenosyl-L-homocysteine + H+ + Menaquinone 8 | cytosol | - | rraA or WP_033789918.1 or WP_033793125.1 | -
L-aspartate oxidase | L-Aspartate + Menaquinone 8 → H+ + Iminoaspartate + Menaquinol 8 | cytosol | - | WP_033791883.1 | -
Quinolinate synthase | Dihydroxyacetone phosphate + Iminoaspartate → 2 H2O + Phosphate + Quinolinate | cytosol | 2.5.1.72 | WP_084885606.1 | -
Nicotinate-nucleotide diphosphorylase (carboxylating) | 2 H+ + 5-Phospho-alpha-D-ribose 1-diphosphate + Quinolinate → CO2 + Nicotinate D-ribonucleotide + Diphosphate | cytosol | 2.4.2.19 | WP_084881996.1 | -
Hydroxybenzoate octaprenyltransferase | 4-Hydroxybenzoate + All-trans-Octaprenyl diphosphate → 3-Octaprenyl-4-hydroxybenzoate + Diphosphate | cytosol | 2.5.1.39 | WP_084885086.1 | -
Octaprenyl-hydroxybenzoate decarboxylase | 3-Octaprenyl-4-hydroxybenzoate + H+ → 2-Octaprenylphenol + CO2 | cytosol | 4.1.1.98 | FX113_RS16165 or WP_033793132.1 or (FX113_RS16165 and WP_033793132.1) | -
2-Octaprenylphenol hydroxylase | 2-Octaprenylphenol + 0.5 O2 → 2-Octaprenyl-6-hydroxyphenol | cytosol | - | WP_033793127.1 | -
Undecaprenyl diphosphate synthase | Farnesyl diphosphate + 8 Isopentenyl diphosphate → 8 Diphosphate + Undecaprenyl diphosphate | cytosol | 2.5.1, 2.5.1.31, 2.5.1. | WP_033793566.1 | -
Isopentenyl-diphosphate D-isomerase | Isopentenyl diphosphate ⇌ Dimethylallyl diphosphate | cytosol | 5.3.3.2 | WP_033789135.1 or WP_084886098.1 | -
1-hydroxy-2-methyl-2-(E)-butenyl 4-diphosphate reductase (ipdp) | H+ + 1-hydroxy-2-methyl-2-(E)-butenyl 4-diphosphate + NADH → H2O + Isopentenyl diphosphate + NAD+ | cytosol | 1.17.1.2 | WP_033793451.1 or rpsA | -
2C-methyl-D-erythritol 2,4 cyclodiphosphate dehydratase | 2-C-methyl-D-erythritol 2,4-cyclodiphosphate + 2 Flavodoxin reduced + H+ → 2 Flavodoxin semi oxidized + 1-hydroxy-2-methyl-2-(E)-butenyl 4-diphosphate + H2O | cytosol | - | (fldA and ispG) or (ispG and WP_033792096.1) | -
Pyridoxine 5'-phosphate synthase | 1-deoxy-D-xylulose 5-phosphate + NAD+ + O-Phospho-4-hydroxy-L-threonine → CO2 + H+ + 2 H2O + NADH + Pyridoxine 5'-phosphate + Phosphate | cytosol | - | WP_033793528.1 or (WP_033793459.1 and WP_084885911.1) | -
Pyridoxine 5'-phosphate oxidase | O2 + Pyridoxine 5'-phosphate → Hydrogen peroxide + Pyridoxal 5'-phosphate | cytosol | 1.4.3.5 | WP_033789862.1 or WP_084883045.1 | -
D-alanine transaminase | D-Alanine + Pyridoxal 5'-phosphate → Pyridoxamine 5'-phosphate + Pyruvate | cytosol | - | WP_033789248.1 or WP_033791849.1 or (WP_033789248.1 and WP_033791849.1) | -
Hypothetical enyme | H2O + Pyridoxamine 5'-phosphate → Phosphate + Pyridoxamine | cytosol | 3.1.3.74 | WP_033788937.1 | -
Pyridoxamine kinase | ATP + Pyridoxamine → ADP + H+ + Pyridoxamine 5'-phosphate | cytosol | 2.7.1.35 | WP_084882354.1 or WP_084885671.1 | -
Pyridoxamine 5'-phosphate oxidase | H2O + O2 + Pyridoxamine 5'-phosphate → Hydrogen peroxide + Ammonium + Pyridoxal 5'-phosphate | cytosol | 1.4.3.5 | WP_033789862.1 or WP_084883045.1 | -
Alanine transaminase | L-Alanine + Pyridoxal 5'-phosphate → Pyridoxamine 5'-phosphate + Pyruvate | cytosol | - | WP_033789248.1 or WP_033791849.1 or (WP_033789248.1 and WP_033791849.1) | -
Pyridoxal 5-phosphate phosphatase | H2O + Pyridoxal 5'-phosphate → Phosphate + Pyridoxal | cytosol | 3.1.3.74 | WP_033788937.1 or WP_084883964.1 or WP_084884565.1 or WP_084885578.1 | -
Pyridoxal kinase | ATP + Pyridoxal → ADP + H+ + Pyridoxal 5'-phosphate | cytosol | 2.7.1.35 | WP_084882354.1 or WP_084885671.1 | -
Pyridoxine 5-phosphate phosphatase | H2O + Pyridoxine 5'-phosphate → Phosphate + Pyridoxine | cytosol | 3.1.3.74 | WP_033788937.1 or WP_084885578.1 | -
Pyridoxine kinase | ATP + Pyridoxine → ADP + H+ + Pyridoxine 5'-phosphate | cytosol | 2.7.1.35 | WP_084882354.1 or WP_084885671.1 | -
Thiazole phosphate synthesis | ATP + L-Cysteine + 1-deoxy-D-xylulose 5-phosphate + L-Tyrosine → 4-Methyl-5-(2-phosphoethyl)-thiazole + L-Alanine + AMP + CO2 + H+ + H2O + Diphosphate + 4-Hydroxy-benzyl alcohol | cytosol | - | WP_084883927.1 | -
Thiamine-phosphate diphosphorylase | 2-Methyl-4-amino-5-hydroxymethylpyrimidine diphosphate + 4-Methyl-5-(2-phosphoethyl)-thiazole + H+ → Diphosphate + Thiamin monophosphate | cytosol | 2.5.1.3 | WP_084885947.1 | -
Thiamine-phosphate kinase | ATP + Thiamin monophosphate → ADP + Thiamine diphosphate | cytosol | 2.7.4.16 | WP_084883927.1 or WP_084883936.1 | -
Thiamin pyrophosphatase | H2O + Thiamine diphosphate → H+ + Phosphate + Thiamin monophosphate | cytosol | 3.6.1.15 | WP_033789606.1 | -
Gamma-glutamylcysteine synthetase | ATP + L-Cysteine + L-Glutamate → ADP + Gamma-L-Glutamyl-L-cysteine + H+ + Phosphate | cytosol | 6.3.2.2 | WP_033791975.1 | -
Glutathione synthetase | ATP + Gamma-L-Glutamyl-L-cysteine + Glycine → ADP + Reduced glutathione + H+ + Phosphate | cytosol | 6.3.2.3 | gshB | -
Formaldehyde glutathione ligase (spontaneous) | Formaldehyde + Reduced glutathione ⇌ Hydroxymethylglutathione | cytosol | 4.4.1.22 | none (spontaneous) | -
Formaldehyde dehydrogenase | Hydroxymethylglutathione + NAD+ ⇌ S-Formylglutathione + H+ + NADH | cytosol | 1.1.1, 1.1.1.284 | FX113_RS15745 | -
S-Formylglutathione hydralase | S-Formylglutathione + H2O → Formate + Reduced glutathione + H+ | cytosol | 3.1.2.12 | WP_084883804.1 | -
Glutathione oxidoreductase | Oxidized glutathione + H+ + NADPH ⇌ 2 Reduced glutathione + NADP+ | cytosol | 1.8.1.7 | WP_033792700.1 | -
Glutamyl-tRNA synthetase | ATP + L-Glutamate + TRNA (Glu) → AMP + L-Glutamyl-tRNA(Glu) + Diphosphate | cytosol | 6.1.1.24 | WP_084882023.1 or WP_084882936.1 | -
Glutamyl-tRNA reductase | L-Glutamyl-tRNA(Glu) + H+ + NADPH → L-Glutamate 1-semialdehyde + NADP+ + TRNA (Glu) | cytosol | 1.2.1.70 | hemA | -
Glutamate-1-semialdehyde aminotransferase | L-Glutamate 1-semialdehyde ⇌ 5-Amino-4-oxopentanoate | cytosol | 5.4.3.8 | - | -
Porphobilinogen synthase | 2 5-Amino-4-oxopentanoate → H+ + 2 H2O + Porphobilinogen | cytosol | 4.2.1.24 | hemB | -
Hydroxymethylbilane synthase | H2O + 4 Porphobilinogen → Hydroxymethylbilane + 4 Ammonium | cytosol | 4.3.1.8 | WP_033793145.1 | -
Uroporphyrinogen-III synthase | Hydroxymethylbilane → H2O + Uroporphyrinogen III | cytosol | 4.2.1.75 | WP_084884580.1 | -
Uroporphyrinogen methyltransferase | 2 S-Adenosyl-L-methionine + Uroporphyrinogen III → 2 S-Adenosyl-L-homocysteine + Dihydrosirohydrochlorin + H+ | cytosol | 2.1.1.107 | WP_084882155.1 or WP_084884582.1 or WP_084885212.1 | -
Sirohydrochlorin dehydrogenase (NAD) | Dihydrosirohydrochlorin + NAD+ → H+ + NADH + Sirohydrochlorin | cytosol | 1.3.1.76 | WP_084882155.1 or WP_084885212.1 | -
Sirohydrochlorin ferrochelatase | Fe2+ + Sirohydrochlorin → 3 H+ + Siroheme | cytosol | 4.99.1.4 | WP_084882155.1 or WP_084885212.1 | -
Uroporphyrinogen decarboxylase (uroporphyrinogen III) | 4 H+ + Uroporphyrinogen III → 4 CO2 + Coproporphyrinogen III | cytosol | 4.1.1.37 | WP_033793165.1 | -
Coproporphyrinogen oxidase (O2 required) | Coproporphyrinogen III + 2 H+ + O2 → 2 CO2 + 2 H2O + Protoporphyrinogen IX | cytosol | 1.3.3.3 | WP_033791756.1 | -
Protoporphyrinogen oxidase (aerobic) | 1.5 O2 + Protoporphyrinogen IX → 3 H2O + Protoporphyrin | cytosol | 1.3.3.4 | WP_084881895.1 or WP_084884547.1 | -
Ferrochelatase | Fe2+ + Protoporphyrin → 2 H+ + Protoheme | cytosol | 4.99.1.1 | WP_033788837.1 | -
Protoporphyrinogen oxidase (anaerobic) | 3 Fumarate + Protoporphyrinogen IX → Protoporphyrin + 3 Succinate | cytosol | 1.3.3.4 | WP_084884547.1 | -
Oxygen Independent coproporphyrinogen-III oxidase | 2 S-Adenosyl-L-methionine + Coproporphyrinogen III → 2 CO2 + 2 5'-Deoxyadenosine + 2 L-Methionine + Protoporphyrinogen IX | cytosol | 1.3.99.22 | WP_084883531.1 or WP_084885294.1 | -
5'-deoxyadenosine nuclosidase | 5'-Deoxyadenosine + H2O → 5'-deoxyribose + Adenine | cytosol | - | mtnN | -
O-Phospho-4-hydroxy-L-threonine:2-oxoglutarate aminotransferase | L-Glutamate + 2-Oxo-3-hydroxy-4-phosphobutanoate ⇌ 2-Oxoglutarate + O-Phospho-4-hydroxy-L-threonine | cytosol | 2.6.1.52 | WP_033789271.1 | -
4-Hydroxy-L-threonine synthase | H2O + O-Phospho-4-hydroxy-L-threonine → 4-Hydroxy-L-threonine + Phosphate | cytosol | 4.2.3.1 | WP_084881964.1 | -
4-Hydroxy-L-threonine kinase | 4-Hydroxy-L-threonine + ATP → ADP + H+ + O-Phospho-4-hydroxy-L-threonine | cytosol | 2.7.1 | WP_033793601.1 | -
S-adenosylmethione:2-demthylmenaquinole methyltransferase (menaquinone 8) | 2-Demethylmenaquinol 8 + S-Adenosyl-L-methionine → S-Adenosyl-L-homocysteine + H+ + Menaquinol 8 | cytosol | 2.1.1.163 | WP_033793125.1 | -
4-amino-2-methyl-5-phosphomethylpyrimidine synthetase | 5-amino-1-(5-phospho-D-ribosyl)imidazole + H2O → 4-Amino-2-methyl-5-phosphomethylpyrimidine + 2 Formate + 4 H+ | cytosol | - | WP_084885949.1 | -
Phosphomethylpyrimidine kinase | 4-Amino-2-methyl-5-phosphomethylpyrimidine + ATP → 2-Methyl-4-amino-5-hydroxymethylpyrimidine diphosphate + ADP | cytosol | 2.7.4.7 | WP_084883834.1 | -
2-Methyl-4-amino-5-hydroxymethylpyrimidine diphosphatase | 2-Methyl-4-amino-5-hydroxymethylpyrimidine diphosphate + H2O → 4-Amino-2-methyl-5-phosphomethylpyrimidine + H+ + Phosphate | cytosol | - | WP_033789606.1 or WP_084883964.1 | -
4-amino-2-methyl-5-phosphomethylpyrimidine synthetase | 5-amino-1-(5-phospho-D-ribosyl)imidazole + H2O + NAD+ → 4-Amino-2-methyl-5-phosphomethylpyrimidine + 2 Formate + 3 H+ + NADH | cytosol | - | WP_084885949.1 | -
Aspartate 1-decarboxylase | L-Aspartate + H+ → Beta-Alanine + CO2 | cytosol | 4.1.1.15 | WP_084882011.1 | -
Pantothenate synthase | Beta-Alanine + ATP + (R)-Pantoate → AMP + H+ + (R)-Pantothenate + Diphosphate | cytosol | 6.3.2.1 | WP_033793537.1 | -
Pantothenate kinase | ATP + (R)-Pantothenate → D-4'-Phosphopantothenate + ADP + H+ | cytosol | 2.7.1.33 | coaA or WP_084886169.1 | -
Phosphopantothenate-cysteine ligase | D-4'-Phosphopantothenate + CTP + L-Cysteine → N-((R)-4-Phosphopantothenoyl)-L-cysteine + CMP + H+ + Diphosphate | cytosol | 6.3.2.5 | WP_033792884.1 | -
Phosphopantothenoylcysteine decarboxylase | N-((R)-4-Phosphopantothenoyl)-L-cysteine + H+ → CO2 + Pantetheine 4'-phosphate | cytosol | 4.1.1.36 | WP_033792884.1 | -
Pantetheine-phosphate adenylyltransferase | ATP + H+ + Pantetheine 4'-phosphate → Dephospho-CoA + Diphosphate | cytosol | 2.7.7.3 | WP_084883572.1 | -
Dephospho-CoA kinase | ATP + Dephospho-CoA → ADP + CoA + H+ | cytosol | 2.7.1.24 | WP_084881992.1 | -
L-aspartate oxidase | L-Aspartate + Ubiquinone-8 → H+ + Iminoaspartate + Ubiquinol-8 | cytosol | - | WP_033791883.1 | -
L-aspartate oxidase | L-Aspartate + Fumarate → H+ + Iminoaspartate + Succinate | cytosol | 1.5.99 | WP_033791883.1 | -
L-aspartate oxidase | L-Aspartate + O2 → H+ + Hydrogen peroxide + Iminoaspartate | cytosol | 1.4.3.16 | WP_033791883.1 | -
Biotin synthase (ala-L producing) | L-Cysteine + Dethiobiotin → L-Alanine + Biotin + 2 H+ | cytosol | - | WP_033789074.1 | -
Biotin synthase | Dethiobiotin + 2 Sulfur ⇌ Biotin + Hydrogen sulfide | cytosol | 2.8.1.6 | - | -
Biotin synthase | S-Adenosyl-L-methionine + Dethiobiotin + Sulfur → Biotin + 5'-Deoxyadenosine + H+ + L-Methionine | cytosol | 2.8.1.6 | WP_033789074.1 | -
Cobinamide adenyltransferase | ATP + Cobinamide + H+ ⇌ Adenosyl cobinamide + Inorganic triphosphate | cytosol | 2.5.1.17 | WP_033790339.1 | -
Cob(I)alamin adenosyltransferase | ATP + Cob(I)alamin + H+ ⇌ Adenosylcobalamin + Inorganic triphosphate | cytosol | 2.5.1.17 | WP_033790339.1 | -
Cobinamide adenyltransferase | ATP + Cobinamide + H2O → Adenosyl cobinamide + Phosphate + Diphosphate | cytosol | - | WP_033790339.1 | -
Cob(I)alamin adenosyltransferase | ATP + Cob(I)alamin + H2O → Adenosylcobalamin + Phosphate + Diphosphate | cytosol | 2.5.1.17 | WP_033790339.1 | -
Chorismate pyruvate lyase | Chorismate → 4-Hydroxybenzoate + Pyruvate | cytosol | 4.1.3.40 | ubiC | -
Cyclic pyranopterin monophosphate synthase | GTP + H2O → Cyclic pyranopterin monophosphate + Diphosphate | cytosol | 4.1.99.18 | WP_084885561.1 and WP_084885566.1 | -
Molybdopterin synthase | Cyclic pyranopterin monophosphate + Cu2+ + 2 MoaD Protein with thiocarboxylate → 5 H+ + 2 MoaD Protein with carboxylate + Molybdopterin | cytosol | - | WP_033789090.1 and WP_084885557.1 | -
Molybdopterin synthase sulfurylase | ATP + H+ + MoaD Protein with carboxylate → MoaD Protein with bound AMP + Diphosphate | cytosol | - | WP_084884780.1 | -
MoaD sulfuration (nadh, assumed) | IscS with bound sulfur + MoaD Protein with bound AMP + NADH → AMP + IscS sulfur acceptor protein + MoaD Protein with thiocarboxylate + NAD+ | cytosol | - | WP_033791840.1 and WP_084885557.1 | -
ISC Cysteine desulfuration | L-Cysteine + IscS sulfur acceptor protein → L-Alanine + IscS with bound sulfur | cytosol | - | WP_033791840.1 | -
Molybdopterin adenylyltransferase | ATP + H+ + Molybdopterin → Adenylated molybdopterin + Diphosphate | cytosol | 2.7.7.75 | mog or WP_084885564.1 | -
Bis-molybdenum cofactor synthase | Molybdenum cofactor + Adenylated molybdopterin → AMP + Bis-molybdenum cofactor + Cu2+ | cytosol | - | WP_084884821.1 | -
Bis-molybdopterin guanine dinucleotide synthase (single GDP) | Bis-molybdenum cofactor + GTP + H+ → Bis-molybdopterin mono-guanine dinucleotide + Diphosphate | cytosol | - | WP_084883523.1 or (WP_033792931.1 and WP_084883523.1) | -
Bis-molybdopterin guanine dinucleotide synthase | Bis-molybdopterin mono-guanine dinucleotide + GTP + H+ → Bis-molybdopterin guanine dinucleotide + Diphosphate | cytosol | - | WP_084883523.1 or (WP_033792931.1 and WP_084883523.1) | -
Molybdenum cofactor synthase | 2 H+ + Molybdate + Adenylated molybdopterin → AMP + Cu2+ + H2O + Molybdenum cofactor | cytosol | - | WP_084884821.1 | -
3,4-Dihydroxy-2-butanone-4-phosphate synthase | D-Ribulose 5-phosphate → 3,4-dihydroxy-2-butanone 4-phosphate + Formate + H+ | cytosol | 4.1.99.12 | WP_084883410.1 | -
Riboflavin synthase | 4-(1-D-Ribitylamino)-5-aminouracil + 3,4-dihydroxy-2-butanone 4-phosphate → 6,7-Dimethyl-8-(1-D-ribityl)lumazine + 2 H2O + Phosphate | cytosol | 2.5.1.78 | WP_033789831.1 | -
Riboflavin synthase | 2 6,7-Dimethyl-8-(1-D-ribityl)lumazine → 4-(1-D-Ribitylamino)-5-aminouracil + Riboflavin | cytosol | 2.5.1.9 | ribH | -
Flavin reductase | H+ + NADPH + Riboflavin → NADP+ + Reduced riboflavin | cytosol | 1.5.1.41 | WP_084884553.1 or (WP_084882152.1 and WP_084882153.1) | -
Flavin reductase (NAD) | H+ + NADH + Riboflavin → NAD+ + Reduced riboflavin | cytosol | 1.5.1.41 | WP_084884553.1 | -
Riboflavin kinase | ATP + Riboflavin → ADP + FMN + H+ | cytosol | 2.7.1.26 | ribF | -
FMN adenylyltransferase | ATP + FMN + H+ → FAD + Diphosphate | cytosol | 2.7.7.2 | ribF | -
FMN reductase | FMN + H+ + NADH → Reduced FMN + NAD+ | cytosol | 1.5.1.42 | WP_033789321.1 or WP_033790268.1 or WP_084884553.1 | -
FMN reductase | FMN + H+ + NADPH → Reduced FMN + NADP+ | cytosol | 1.5.1.39 | WP_033789321.1 or WP_084884553.1 or (WP_084882152.1 and WP_084882153.1) | -
2,3-dihydroxybenzoylserine hydrolase | 2,3-dihydroxybenzoylserine + H2O → 2,3-Dihydroxybenzoate + L-Serine | cytosol | - | - | -
2,3-dihydro-2,3-dihydroxybenzoate dehydrogenase | 2,3-Dihydro-2,3-dihydroxybenzoate + NAD+ ⇌ 2,3-Dihydroxybenzoate + H+ + NADH | cytosol | 1.3.1.28 | WP_084885279.1 | -
2,3-dihydroxybenzoate adenylate synthase | 2,3-Dihydroxybenzoate + ATP + H+ → (2,3-Dihydroxybenzoyl)adenylate + Diphosphate | cytosol | 2.7.7.58 | WP_084884440.1 | -
Enterochelin synthase | 3 (2,3-Dihydroxybenzoyl)adenylate + 3 L-seryl-AMP → 6 AMP + Enterochelin + 9 H+ | cytosol | - | WP_051563634.1 | -
Enterochelin synthase | 3 (2,3-Dihydroxybenzoyl)adenylate + 3 L-seryl-AMP → 6 AMP + Enterochelin + 6 H+ | cytosol | - | WP_051563634.1 | -
2,3-dihydroxybenzoate adenylate synthase | 2,3-Dihydroxybenzoate + ATP → (2,3-Dihydroxybenzoyl)adenylate + Diphosphate | cytosol | 2.7.7.58 | WP_084884440.1 | -
(L-seryl)adenylate synthase | ATP + H+ + L-Serine ⇌ Diphosphate + L-seryl-AMP | cytosol | - | WP_084884451.1 | -
2 3 dihydroxybenzoylserine hydrolase | 2,3-dihydroxybenzoylserine + H2O → 2,3-Dihydroxybenzoate + H+ + L-Serine | cytosol | - | - | -
1-Deoxy-D-xylulose kinase | ATP + 1-deoxy-D-xylulose → ADP + 1-deoxy-D-xylulose 5-phosphate + H+ | cytosol | 2.7.1 | WP_084884267.1 | -
Erythrose 4-phosphate dehydrogenase | D-Erythrose 4-phosphate + H2O + NAD+ ⇌ 4-Phospho-D-erythronate + 2 H+ + NADH | cytosol | 1.2.1.72 | epd or WP_033791193.1 | -
Erythronate 4-phosphate (4per) dehydrogenase | 4-Phospho-D-erythronate + NAD+ ⇌ H+ + NADH + 2-Oxo-3-hydroxy-4-phosphobutanoate | cytosol | 1.1.1.290 | WP_033791664.1 | -
FAD reductase | FAD + H+ + NADH → FADH2 + NAD+ | cytosol | 1.5.1.45 | WP_084883831.1 or WP_084884553.1 | -
FAD reductase | FAD + H+ + NADPH → FADH2 + NADP+ | cytosol | 1.5.1.45 | WP_084882152.1 and WP_084882153.1 | -
Fe(III) reduction | FADH2 + 2 Fe3+ → FAD + 2 Fe2+ + 2 H+ | cytosol | - | WP_084884553.1 | -
SUF [2Fe-2S] Synthesis II | ATP + FADH2 + 2 Fe2+ + H2O + SufBCD with bound [2Fe-2S] cluster + 2 SufSE with bound sulfur → ADP + FAD + 7 H+ + Phosphate + SufBCD with two bound [2Fe-2S] clusters + 2 SufSE sulfur acceptor complex | cytosol | - | - | -
SUF [4Fe-4S] Reduction | FADH2 + 2 H+ + SufBCD with two bound [2Fe-2S] clusters → FAD + SufBCD with bound [4Fe-4S] cluster | cytosol | - | sufB and sufC and WP_033789825.1 | -
SUF [4Fe-4S] Transfer | 4 H+ + SufBCD with bound [4Fe-4S] cluster → [4Fe-4S] iron-sulfur cluster + SufBCD scaffold complex | cytosol | - | sufB and WP_033789823.1 and sufC and WP_033789825.1 | -
Lipoate synthase | [4Fe-4S] iron-sulfur cluster + 2 S-Adenosyl-L-methionine + H+ + NAD+ + Octanoate (protein bound) → [2Fe-2S] iron-sulfur cluster + 2 5'-Deoxyadenosine + 2 Fe2+ + Lipoate (protein bound) + 2 L-Methionine + NADH | cytosol | - | WP_084884356.1 | -
Biotin synthase | [2Fe-2S] iron-sulfur cluster + S-Adenosyl-L-methionine + Dethiobiotin → [2Fe-1S] desulfurated iron-sulfur cluster + Biotin + 5'-Deoxyadenosine + H+ + L-Methionine | cytosol | - | WP_033789074.1 | -
SUF [2Fe-2S] regeneration | [2Fe-1S] desulfurated iron-sulfur cluster + ATP + H2O + SufBCD scaffold complex + SufSE with bound sulfur → ADP + 5 H+ + Phosphate + SufBCD with bound [2Fe-2S] cluster + SufSE sulfur acceptor complex | cytosol | - | sufB and sufC and WP_033789825.1 and sufE and WP_084886091.1 | -
SUF [2Fe-2S] Transfer | 4 H+ + SufBCD with bound [2Fe-2S] cluster → [2Fe-2S] iron-sulfur cluster + SufBCD scaffold complex | cytosol | - | sufB and WP_033789823.1 and sufC and WP_033789825.1 | -
SUF Cysteine desulfuration | L-Cysteine + SufSE sulfur acceptor complex → L-Alanine + SufSE with bound sulfur | cytosol | - | sufE and WP_084886091.1 | -
GDP diphosphokinase | ATP + GDP → AMP + H+ + Guanosine 3',5'-bis(diphosphate) | cytosol | 2.7.6.5 | spoT or WP_084882149.1 or WP_084883624.1 | -
Guanosine-3',5'-bis(diphosphate) 3'-diphosphatase | H2O + Guanosine 3',5'-bis(diphosphate) → GDP + Diphosphate | cytosol | 3.1.7.2 | spoT or WP_084883624.1 | -
Glutathione hydralase (periplasmic) | Reduced glutathione + H2O → Cys-Gly + L-Glutamate | periplasm | 3.4.19, 3.4.19.13 | WP_084882213.1 | -
GTP cyclohydrolase I | GTP + H2O → 2-Amino-4-hydroxy-6-(erythro-1,2,3-trihydroxypropyl)dihydropteridine triphosphate + Formate + H+ | cytosol | 3.5.4.16 | folE | -
Dihydroneopterin triphosphate pyrophosphatase | 2-Amino-4-hydroxy-6-(erythro-1,2,3-trihydroxypropyl)dihydropteridine triphosphate + H2O → Dihydroneopterin monophosphate + H+ + Diphosphate | cytosol | 3.6.1.67 | rppH or recQ or WP_033793494.1 or WP_082170543.1 or WP_084882318.1 | -
Dihydroneopterin monophosphate dephosphorylase | Dihydroneopterin monophosphate + H2O → Dihydroneopterin + Phosphate | cytosol | 3.6.1.- | rppH or recQ or WP_082170543.1 or WP_084881849.1 | -
Dihydroneopterin aldolase reversible | Dihydroneopterin ⇌ 6-hydroxymethyl dihydropterin + Glycolaldehyde | cytosol | 4.1.2.25 | WP_084883427.1 | -
6-hydroxymethyl-dihydropterin pyrophosphokinase | 6-hydroxymethyl dihydropterin + ATP → 6-hydroxymethyl-dihydropterin pyrophosphate + AMP + H+ | cytosol | 2.7.6.3 | WP_084882012.1 | -
GTP cyclohydrolase II (25drapp) | GTP + 3 H2O → 2,5-Diamino-6-(ribosylamino)-4-(3H)-pyrimidinone 5'-phosphate + Formate + 2 H+ + Diphosphate | cytosol | 3.5.4.25 | WP_033790330.1 | -
Diaminohydroxyphosphoribosylaminopryrimidine deaminase (25drapp) | 2,5-Diamino-6-(ribosylamino)-4-(3H)-pyrimidinone 5'-phosphate + H+ + H2O → 5-Amino-6-(5'-phosphoribosylamino)uracil + Ammonium | cytosol | 3.5.4.26 | WP_033788994.1 | -
5-amino-6-(5-phosphoribosylamino)uracil reductase | 5-Amino-6-(5'-phosphoribosylamino)uracil + H+ + NADPH → 5-Amino-6-(5'-phosphoribitylamino)uracil + NADP+ | cytosol | 1.1.1.193 | WP_033788994.1 | -
Pyrimidine phosphatase | 5-Amino-6-(5'-phosphoribitylamino)uracil + H2O → 4-(1-D-Ribitylamino)-5-aminouracil + Phosphate | cytosol | 3.1.3.- | WP_084885057.1 | -
GTP diphosphokinase | ATP + GTP → AMP + Guanosine 3'-diphosphate 5'-triphosphate + H+ | cytosol | 2.7.6.5 | WP_084882149.1 or WP_084883624.1 | -
Guanosine 3'-diphosphate 5'-triphosphate 3'-diphosphatase | Guanosine 3'-diphosphate 5'-triphosphate + H2O → GTP + Diphosphate | cytosol | 3.1.7.2 | spoT | -
Guanosine-5'-triphosphate,3'-diphosphate diphosphatase | Guanosine 3'-diphosphate 5'-triphosphate + H2O → H+ + Phosphate + Guanosine 3',5'-bis(diphosphate) | cytosol | 3.6.1.40 | WP_033793088.1 or WP_084885092.1 | -
Hydroxyethylthiazole kinase | 4-Methyl-5-(2-hydroxyethyl)-thiazole + ATP → 4-Methyl-5-(2-phosphoethyl)-thiazole + ADP + H+ | cytosol | 2.7.1.50 | WP_084883831.1 | -
Hydroxymethylpyrimidine kinase (ATP) | 4-Amino-5-hydroxymethyl-2-methylpyrimidine + ATP → 4-Amino-2-methyl-5-phosphomethylpyrimidine + ADP + H+ | cytosol | 2.7.1.49 | WP_033791738.1 or WP_084882354.1 or WP_084883834.1 or WP_084885671.1 | -
Isochorismate synthase | Chorismate ⇌ Isochorismate | cytosol | 5.4.4.2 | WP_084884539.1 | -
Isochorismatase | H2O + Isochorismate → 2,3-Dihydro-2,3-dihydroxybenzoate + Pyruvate | cytosol | 3.3.2.1 | WP_084884437.1 | -
Lipoate-ATP adenylate transferase | ATP + Lipoate → Lipoyl-AMP + Diphosphate | cytosol | 2.7.7.63 | FX113_RS05650 | -
Lipoyl-adenylate protein ligase | Lipoyl-AMP → AMP + Lipoate (protein bound) | cytosol | - | FX113_RS05650 | -
Lipoyl(octanoyl) transferase | H+ + Octanoyl-ACP (n-C8:0ACP) → Acyl carrier protein + Octanoate (protein bound) | cytosol | - | WP_033788905.1 | -
3-methyl-2-oxobutanoate hydroxymethyltransferase | 3-Methyl-2-oxobutanoate + H2O + 5,10-Methylenetetrahydrofolate → 2-Dehydropantoate + 5,6,7,8-Tetrahydrofolate | cytosol | 2.1.2.11 | WP_033793539.1 | -
2-dehydropantoate 2-reductase | 2-Dehydropantoate + H+ + NADPH → NADP+ + (R)-Pantoate | cytosol | 1.1.1.169 | WP_033791492.1 or WP_033792776.1 or WP_084883941.1 or WP_084884733.1 | -
NAD diphosphatase | H2O + NAD+ → AMP + 2 H+ + NMN | cytosol | 3.6.1.9 | WP_084884891.1 or WP_084885952.1 | -
Nicotinamide-nucleotide adenylyltransferase | ATP + H+ + NMN → NAD+ + Diphosphate | cytosol | 2.7.7.18 | WP_033788910.1 or WP_084881958.1 | -
NAD kinase | ATP + NAD+ → ADP + H+ + NADP+ | cytosol | 2.7.1.23 | nadK | -
NAD nucleosidase | H2O + NAD+ → ADPribose + H+ + Nicotinamide | cytosol | 3.5.1.- | - | -
Nicotinamidase | H2O + Nicotinamide → Nicotinate + Ammonium | cytosol | 3.5.1.19 | WP_033791187.1 or WP_084882046.1 | -
Nicotinic acid mononucleotide pyrophosphorylase | ATP + H2O + Nicotinate + 5-Phospho-alpha-D-ribose 1-diphosphate → ADP + Nicotinate D-ribonucleotide + Phosphate + Diphosphate | cytosol | 6.3.4.21 | WP_084884112.1 | -
NAD synthase (nh3) | ATP + Deamino-NAD+ + Ammonium → AMP + H+ + NAD+ + Diphosphate | cytosol | 6.3.1.5 | WP_033789776.1 | -
Nmn hydrolysis | H2O + NMN → Phosphate + N Ribosylnicotinamide C11H15N2O5 | extracellular space | 3.1.3.5 | WP_033792053.1 or WP_084882153.1 | -
Naphthoate synthase | O-Succinylbenzoyl-CoA → CoA + 1,4-Dihydroxy-2-naphthoate | cytosol | 4.1.3.36 | WP_033790155.1 | -
Octanoate non-lipoylated apo domain ligase | ATP + H+ + Octanoate (n-C8:0) → AMP + Octanoate (protein bound) + Diphosphate | cytosol | - | FX113_RS05650 | -
Ribosylnicotinamide kinase | ATP + N Ribosylnicotinamide C11H15N2O5 → ADP + H+ + NMN | cytosol | 2.7.1.22 | WP_084881958.1 or WP_084885468.1 | -
Thiamine kinase | ATP + Thiamin → ADP + H+ + Thiamin monophosphate | cytosol | 2.7.1.89 | WP_084268145.1 | -

Subsystem: Cofactor and Prosthetic Group Biosynthesis